DUMP biosynthesis in Geosporobacter ferrireducens

Class: Pyrimidine metabolism. Proteins placed by automatic annotation (unreviewed entries).

Sub-pathway: dUMP from dCTP (dUTP route)
Step 2 of 2: dUTP diphosphatase (EC 3.6.1.23). Genes: dut (Gferi_00675, A0A1D8GBE2)
  dUTP + H2O = dUMP + diphosphate + H(+) [RHEA:10248]
